Organism: Marivirga tractuosa DSM 4126. Proteins placed by automatic annotation (unreviewed entries).

Sub-pathway: pyridoxal 5'-phosphate from pyridoxine 5'-phosphate
Step 1 of 1: pyridoxal 5'-phosphate synthase (EC 1.4.3.5). Genes: pdxH (Ftrac_0220, E4TL93)
  pyridoxine 5'-phosphate + O2 = pyridoxal 5'-phosphate + H2O2 [RHEA:15149]
  pyridoxamine 5'-phosphate + O2 + H2O = pyridoxal 5'-phosphate + H2O2 + NH4(+) [RHEA:15817]

Pathway: pyridoxal 5'-phosphate salvage (cofactor metabolism) in Marivirga tractuosa DSM 4126.
